Gut microbiome atlas model msp_0371: genome-scale metabolic model of unclassified Roseburia (metagenomic species pangenome msp_0371)
An automatically built model of a metagenomic species pangenome from the Human Gut Microbiome Atlas. It has no gene rules.

The model has 1659 reactions, 1628 metabolites and 0 genes. Metabolites by compartment: cytosol 1478, boundary 149, extracellularC 1.
The model file names no subsystems; reactions are grouped by the subsystem or pathway that their identifiers have in BiGG, VMH, KEGG or MetaCyc, so a group may be only a fragment of its pathway.

Subsystems (reactions, genes):
- Reactions with no subsystem: 495, 0
- Transport: 160, 0
- Exchange and demand reactions: 139, 0
- Purine metabolism: 69, 0
- Pyrimidine metabolism: 46, 0
- Porphyrin and chlorophyll metabolism: 40, 0
- Fatty acid biosynthesis: 39, 0
- Cysteine and methionine metabolism: 29, 0
- Pentose and glucuronate interconversions: 20, 0
- Galactose metabolism: 20, 0
- Glycolysis / Gluconeogenesis: 19, 0
- Amino sugar and nucleotide sugar metabolism: 19, 0
- Glycine, serine and threonine metabolism: 19, 0
- Starch and sucrose metabolism: 18, 0
- Nicotinate and nicotinamide metabolism: 18, 0
- Arginine and proline metabolism: 18, 0
- Phenylalanine, tyrosine and tryptophan biosynthesis: 18, 0
- Aminoacyl-tRNA biosynthesis: 18, 0
- Pentose phosphate pathway: 17, 0
- Terpenoid backbone biosynthesis: 17, 0
- Lysine biosynthesis: 16, 0
- Alanine, aspartate and glutamate metabolism: 14, 0
- Glycerolipid metabolism: 14, 0
- One carbon pool by folate: 14, 0
- Ubiquinone and other terpenoid-quinone biosynthesis: 13, 0
- Glycerophospholipid metabolism: 13, 0
- Pantothenate and CoA biosynthesis: 12, 0
- Pyruvate metabolism: 12, 0
- Fructose and mannose metabolism: 12, 0
- Valine, leucine and isoleucine biosynthesis: 12, 0
- Histidine metabolism: 11, 0
- Drug metabolism - other enzymes: 11, 0
- Citrate cycle (TCA cycle): 10, 0
- Glyoxylate and dicarboxylate metabolism: 10, 0
- Thiamine metabolism: 10, 0
- Propanoate metabolism: 10, 0
- Folate biosynthesis: 9, 0
- Peptidoglycan biosynthesis: 8, 0
- Butanoate metabolism: 7, 0
- Sphingolipid metabolism: 7, 0
- Vitamin B6 metabolism: 6, 0
- Fatty Acid Degradation: 6, 0
- Glutathione metabolism: 6, 0
- Streptomycin biosynthesis: 6, 0
- Methane metabolism: 5, 0
- Riboflavin metabolism: 5, 0
- Valine, leucine and isoleucine degradation: 5, 0
- Biotin metabolism: 5, 0
- Benzoate degradation: 5, 0
- Selenocompound metabolism: 5, 0
- Nitrogen metabolism: 4, 0
- Tryptophan metabolism: 4, 0
- Phenylalanine metabolism: 4, 0
- Cyanoamino acid metabolism: 4, 0
- Primary bile acid biosynthesis: 4, 0
- Steroid hormone biosynthesis: 4, 0
- Taurine and hypotaurine metabolism: 3, 0
- D-Glutamine and D-glutamate metabolism: 3, 0
- Synthesis and degradation of ketone bodies: 3, 0
- Lysine degradation: 3, 0
- Sulfur metabolism: 3, 0
- Inositol phosphate metabolism: 3, 0
- Lipopolysaccharide biosynthesis: 3, 0
- Arachidonic acid metabolism: 3, 0
- Ether lipid metabolism: 3, 0
- Chloroalkane and chloroalkene degradation: 3, 0
- alpha-Linolenic acid metabolism: 3, 0
- Nitrotoluene degradation: 3, 0
- Retinol metabolism: 3, 0
- Ascorbate and aldarate metabolism: 2, 0
- D-Alanine metabolism: 2, 0
- Carbon fixation in photosynthetic organisms: 2, 0
- Aminobenzoate degradation: 2, 0
- L-idonate degradation: 2, 0
- Tyrosine metabolism: 2, 0
- Phenylpropanoid biosynthesis: 2, 0
- Chlorocyclohexane and chlorobenzene degradation: 2, 0
- Butirosin and neomycin biosynthesis: 2, 0
- Polyketide sugar unit biosynthesis: 2, 0
- Naphthalene degradation: 2, 0
- adenosylcobalamin biosynthesis II (aerobic): 2, 0
- tetrahydropteridine recycling: 2, 0
- Glycosphingolipid biosynthesis - ganglio series: 2, 0
- Biosynthesis of unsaturated fatty acids: 2, 0
- superpathway of fatty acid biosynthesis II (plant): 2, 0
- (aminomethyl)phosphonate degradation: 1, 0
- pyruvate fermentation to acetate and lactate I: 1, 0
- C5-Branched dibasic acid metabolism: 1, 0
- superoxide radicals degradation: 1, 0
- glucose and glucose-1-phosphate degradation: 1, 0
- Carbon fixation pathways in prokaryotes: 1, 0
- S-methyl-5-thio-alpha-D-ribose 1-phosphate degradation II: 1, 0
- beta-alanine biosynthesis II: 1, 0
- Fatty acid elongation: 1, 0
- succinoglycan biosynthesis: 1, 0
- sedoheptulose bisphosphate bypass: 1, 0
- L-lysine biosynthesis I: 1, 0
- Tropane, piperidine and pyridine alkaloid biosynthesis: 1, 0
- superpathway of pentose and pentitol degradation: 1, 0
- methylglyoxal degradation VI: 1, 0
- L-cysteine degradation III: 1, 0
- gallate degradation II: 1, 0
- superpathway of seleno-compound metabolism: 1, 0
- Caprolactam degradation: 1, 0
- arachidonate metabolites biosynthesis: 1, 0
- D-Arginine and D-ornithine metabolism: 1, 0
- enterobacterial common antigen biosynthesis: 1, 0
- lactose degradation II: 1, 0
- poly(ribitol phosphate) wall teichoic acid biosynthesis I (B. subtilis): 1, 0
- acetyl-CoA fermentation to butanoate II: 1, 0
- Biosynthesis of ansamycins: 1, 0
- Biosynthesis of vancomycin group antibiotics: 1, 0
- Metabolism of xenobiotics by cytochrome P450: 1, 0
- colanic acid building blocks biosynthesis: 1, 0
- long-chain fatty acid activation: 1, 0
- N-Glycan biosynthesis: 1, 0
- S-adenosyl-L-methionine cycle I: 1, 0
- Penicillin and cephalosporin biosynthesis: 1, 0
- UREA CYCLE: 1, 0
- vancomycin resistance I: 1, 0
- heptadecane biosynthesis: 1, 0
- 9-decynoate biosynthesis: 1, 0
- superpathway of branched chain amino acid biosynthesis: 1, 0
- spermine and spermidine degradation I: 1, 0
- superpathway of phospholipid biosynthesis I (bacteria): 1, 0
- fructoselysine and psicoselysine degradation: 1, 0
- Flavone and flavonol biosynthesis: 1, 0
- Phosphonate and phosphinate metabolism: 1, 0
- ketogluconate metabolism: 1, 0
- Limonene and pinene degradation: 1, 0
- ATP biosynthesis: 1, 0
- L-leucine degradation I: 1, 0

Biomass reaction Biomass_Bacteria: 54.613 H2O + 59.98 ATP + 0.001787 NAD + 4.5e-05 NADH + 0.000335 NADPH + 0.000112 NADP + 0.000168 CoA + 0.01128 NH3 + 0.000223 FAD + 0.000223 Pyridoxal phosphate + 0.000223 S-Adenosyl-L-methionine + 0.000279 Acetyl-CoA + 0.2557 L-Glutamate + 0.000223 Heme + 0.003008 Mn2+ + 0.5953 Glycine + 0.003008 Zn2+ + 0.4991 L-Alanine + 0.2091 GTP + 0.3334 L-Lysine + 0.2342 L-Aspartate + 0.000223 GSH + 0.00376 Sulfate + 0.2874 L-Arginine + 0.1298 CTP + 0.2557 L-Glutamine + 0.2097 L-Serine + 0.000223 TPP + 0.003008 Cu2+ + 0.1493 L-Methionine + 0.1401 UTP + 0.004512 Ca2+ + 0.05523 L-Tryptophan + 0.18 L-Phenylalanine + 0.134 L-Tyrosine + 3.1e-05 Malonyl-CoA + 9.8e-05 Succinyl-CoA + 0.08899 L-Cysteine + 0.000223 Tetrahydrofolate + 0.004512 Cl- + 0.4378 L-Leucine + 0.02481 dATP + 0.03327 Putrescine + 0.0921 L-Histidine + 0.000223 5-10-Methylenetetrahydrofolate + 0.2148 L-Proline + 0.2342 L-Asparagine + 0.003008 Co2+ + 0.4119 L-Valine + 0.2465 L-Threonine + 0.000223 10-Formyltetrahydrofolate + 0.000223 Chorismate + 0.000223 Riboflavin + 0.02561 dGTP + 0.007519 Mg + 0.006744 Spermidine + 0.2823 L-Isoleucine + 0.000223 5-Methyltetrahydrofolate + 0.02561 dCTP + 0.02481 TTP + 0.000223 Siroheme + 5.5e-05 Bactoprenyl diphosphate + 0.006767 Fe2+ + 0.006767 fe3 + 0.001345 two linked disacharide tripeptide murein units (uncrosslinked, middle of chain) + 0.000605 two disacharide linked murein units, tripeptide crosslinked tetrapeptide (A2pm->D-ala) (middle of chain) + 0.005381 two linked disacharide tetrapeptide murein units (uncrosslinked, middle of chain) + 0.005448 two disacharide linked murein units, tetrapeptide corsslinked tetrapeptide (A2pm->D-ala) (middle of chain) + 0.000673 three disacharide linked murein units (tetrapeptide crosslinked tetrapeptide (A2pm->D-ala) & tetrapeptide corsslinked tetrapeptide (A2pm->D-ala)) (middle of chain) => 59.81 ADP + 58.8062 Phosphate + 0.7498 PPi + 59.81 H+ + Biomass